MapMan bin: Solute transport > carrier-mediated transport > APC superfamily > cation:chloride co-transporter (CCC)
Species: Ceratophyllum demersum
Database: MapMan bin assignment (PLAZA 5.0)
Identifier: 24.2.3.9
Parent bin: Solute transport > carrier-mediated transport > APC superfamily

Genes assigned to this bin (4):
CDE04G1522, CDE04G3079, CDE07G0817, CDE07G0962
